Citric Acid Cycle in Anoxybacillus amylolyticus DSM 15939
Subsystem of EMBL GEMs Anoxybacillus amylolyticus DSM 15939, a genome-scale metabolic model of Anoxybacillus amylolyticus DSM 15939. It holds 10 reactions and 15 genes.
The model file names no subsystems; reactions are grouped by the subsystem or pathway that their identifiers have in BiGG, VMH, KEGG or MetaCyc, so a group may be only a fragment of its pathway.

- L-Malate + NAD+ ⇌ H+ + NADH + Oxaloacetate in the cytosol. Malate dehydrogenase (EC 1.1.1.37), encoded by WP_066327400.1 or WP_066327615.1.
- Acetyl-CoA + H2O + Oxaloacetate → Citrate + CoA + H+ in the cytosol. Citrate synthase (EC 2.3.3.3), encoded by WP_066327623.1.
- Citrate ⇌ Isocitrate in the cytosol. Aconitase (EC 4.2.1.3), encoded by WP_066324122.1.
- Isocitrate + NADP+ ⇌ 2-Oxoglutarate + CO2 + NADPH in the cytosol. Isocitrate dehydrogenase (NADP) (EC 1.1.1.42), encoded by WP_066327617.1.
- 2-Oxoglutarate + CoA + NAD+ → CO2 + NADH + Succinyl-CoA in the cytosol. 2-Oxogluterate dehydrogenase (EC 2.3.1.61), encoded by WP_066323457.1 and WP_066324770.1 and WP_066324773.1.
- ATP + CoA + Succinate ⇌ ADP + Phosphate + Succinyl-CoA in the cytosol. Succinyl-CoA synthetase (ADP-forming) (EC 6.2.1.5), encoded by WP_066323757.1 and WP_066323759.1.
- 2-Oxoglutarate + H+ → CO2 + Succinic semialdehyde in the cytosol. 2 oxoglutarate decarboxylase (EC 4.1.1.71), encoded by WP_066327951.1.
- L-Malate + Ubiquinone-8 → Oxaloacetate + Ubiquinol-8 in the cytosol. Malate dehydrogenase (ubiquinone 8 as acceptor), encoded by WP_066325495.1.
- L-Malate + Menaquinone 8 → Menaquinol 8 + Oxaloacetate in the cytosol. Malate dehydrogenase (menaquinone 8 as acceptor), encoded by WP_066325495.1.
- FADH2 + Fumarate → FAD + Succinate in the cytosol. Succinate dehydrogenase (EC 1.3.5.1), encoded by WP_066326583.1 and WP_066326585.1 and WP_066326586.1.